Purine metabolism - Candidatus Midichloria mitochondrii
KEGG pathway mmn00230
Organism: Candidatus Midichloria mitochondrii (Prokaryotes > Bacteria > Alphaproteobacteria > Midichloria)
Derived from the reference map by orthology, which does not show that the pathway is active here.
Class: Metabolism > Nucleotide metabolism

[Deoxyribonucleotide biosynthesis, ADP/GDP/CDP/UDP => dATP/dGTP/dCTP/dUTP (module M00053, complete in this genome)]
(1) ADP => dADP. dADP + Thioredoxin disulfide + H2O <=> Thioredoxin + ADP (R02017, EC 1.17.4.1). Catalysed by ribonucleoside-diphosphate reductase alpha chain: nrdA (midi_00359); ribonucleoside-diphosphate reductase beta chain: nrdF (midi_00481).
(2) dADP <=> dATP. ATP + dADP <=> ADP + dATP (R01137, EC 2.7.4.6). Catalysed by nucleoside-diphosphate kinase: ndk (midi_00098).
(3) New starting compound: GDP => dGDP. dGDP + Thioredoxin disulfide + H2O <=> GDP + Thioredoxin (R02019, EC 1.17.4.1). Catalysed by ribonucleoside-diphosphate reductase alpha chain: nrdA; ribonucleoside-diphosphate reductase beta chain: nrdF.
(4) dGDP <=> dGTP. ATP + dGDP <=> ADP + dGTP (R01857, EC 2.7.4.6). Catalysed by nucleoside-diphosphate kinase: ndk.
(5) New starting compound: CDP => dCDP. dCDP + Thioredoxin disulfide + H2O <=> Thioredoxin + CDP (R02024, EC 1.17.4.1). Catalysed by ribonucleoside-diphosphate reductase alpha chain: nrdA; ribonucleoside-diphosphate reductase beta chain: nrdF.
(6) dCDP => dCTP. ATP + dCDP <=> ADP + dCTP (R02326, EC 2.7.4.6). Catalysed by nucleoside-diphosphate kinase: ndk.
(7) New starting compound: UDP => dUDP. dUDP + Thioredoxin disulfide + H2O <=> Thioredoxin + UDP (R02018, EC 1.17.4.1). Catalysed by ribonucleoside-diphosphate reductase alpha chain: nrdA; ribonucleoside-diphosphate reductase beta chain: nrdF.
(8) dUDP => dUTP. ATP + dUDP <=> ADP + dUTP (R02331, EC 2.7.4.6). Catalysed by nucleoside-diphosphate kinase: ndk.

[Adenine ribonucleotide biosynthesis, IMP => ADP,ATP (module M00049, partly present)]
(1) IMP => N6-(1,2-Dicarboxyethyl)-AMP. Reaction R01135. No gene is listed for this step.
(2) N6-(1,2-Dicarboxyethyl)-AMP => AMP. Reaction R01083. No gene is listed for this step.
(3) AMP <=> ADP. ATP + AMP <=> 2 ADP (R00127, EC 2.7.4.3). Catalysed by adenylate kinase: adk (midi_00044).
(4) ADP <=> ATP. ATP + NDP <=> ADP + Nucleoside triphosphate (R00331, EC 2.7.4.6). Catalysed by nucleoside-diphosphate kinase: ndk.

[Guanine ribonucleotide biosynthesis, IMP => GDP,GTP (module M00050, partly present)]
(1) IMP => Xanthosine 5'-phosphate. Reaction R01130. No gene is listed for this step.
(2) Xanthosine 5'-phosphate => GMP. Reaction R01230 or R01231. No gene is listed for this step.
(3) GMP <=> GDP. ATP + GMP <=> ADP + GDP (R00332, EC 2.7.4.8). Catalysed by guanylate kinase: gmk (midi_00192).
(4) GDP <=> GTP. ATP + GDP <=> ADP + GTP (R00330, EC 2.7.4.6). Catalysed by nucleoside-diphosphate kinase: ndk.

[Further reactions]
Adenosine => Inosine. Adenosine + H2O <=> Inosine + Ammonia (R01560, EC 3.5.4.4). Catalysed by purine-nucleoside/S-methyl-5'-thioadenosine phosphorylase / adenosine deaminase: midi_00515.
Inosine <=> Hypoxanthine. Inosine + Orthophosphate <=> Hypoxanthine + alpha-D-Ribose 1-phosphate (R01863, EC 2.4.2.1). Catalysed by purine-nucleoside/S-methyl-5'-thioadenosine phosphorylase / adenosine deaminase: midi_00515.
Guanosine <=> Guanine. Guanosine + Orthophosphate <=> Guanine + alpha-D-Ribose 1-phosphate (R02147, EC 2.4.2.1). Catalysed by purine-nucleoside/S-methyl-5'-thioadenosine phosphorylase / adenosine deaminase: midi_00515.
dAMP <=> dADP. ATP + dAMP <=> ADP + dADP (R01547, EC 2.7.4.3). Catalysed by adenylate kinase: adk.
Adenosine <=> Adenine. Adenosine + Orthophosphate <=> Adenine + alpha-D-Ribose 1-phosphate (R01561, EC 2.4.2.1). Catalysed by purine-nucleoside/S-methyl-5'-thioadenosine phosphorylase / adenosine deaminase: midi_00515.
dGMP <=> dGDP. ATP + dGMP <=> ADP + dGDP (R02090, EC 2.7.4.8). Catalysed by guanylate kinase: gmk.
dZMP => dZDP. dZMP + ATP <=> dZDP + ADP (R12852, EC 2.7.4.8). Catalysed by guanylate kinase: gmk.
dZDP => dZTP. dZDP + ATP <=> dZTP + ADP (R12853, EC 2.7.4.6). Catalysed by nucleoside-diphosphate kinase: ndk.
dGTP => Deoxyguanosine. dGTP + H2O <=> Deoxyguanosine + Triphosphate (R01856, EC 3.1.5.1). Catalysed by dGTPase: dgt (midi_00645).
GTP => Guanosine 3'-diphosphate 5'-triphosphate. ATP + GTP <=> AMP + Guanosine 3'-diphosphate 5'-triphosphate (R00429, EC 2.7.6.5). Catalysed by GTP diphosphokinase / guanosine-3',5'-bis(diphosphate) 3'-diphosphatase: spoT (midi_00611).
Guanosine 3'-diphosphate 5'-triphosphate <=> Guanosine 3',5'-bis(diphosphate). Guanosine 3'-diphosphate 5'-triphosphate + H2O <=> Guanosine 3',5'-bis(diphosphate) + Orthophosphate (R03409, EC 3.6.1.11, 3.6.1.40). Catalysed by exopolyphosphatase / guanosine-5'-triphosphate,3'-diphosphate pyrophosphatase: midi_00646.
Guanosine 3',5'-bis(diphosphate) <=> GDP. Guanosine 3',5'-bis(diphosphate) + H2O <=> GDP + Diphosphate (R00336, EC 3.1.7.2). Catalysed by GTP diphosphokinase / guanosine-3',5'-bis(diphosphate) 3'-diphosphatase: spoT.
IDP <=> ITP. ATP + IDP <=> ADP + ITP (R00722, EC 2.7.4.6). Catalysed by nucleoside-diphosphate kinase: ndk.
dIDP <=> dITP. ATP + dIDP <=> ADP + dITP (R03530, EC 2.7.4.6). Catalysed by nucleoside-diphosphate kinase: ndk.

[Modules complete in this genome]
Deoxyribonucleotide biosynthesis, ADP/GDP/CDP/UDP => dATP/dGTP/dCTP/dUTP (M00053)
